# Ascorbate and aldarate metabolism - Poecilia latipinna (sailfin molly)
KEGG pathway plai00053
Organism: Poecilia latipinna (sailfin molly) (Eukaryotes > Animals > Fishes > other Teleostei)
The steps and any description are KEGG's general ones. This genome's genes are matched to them by orthology.
Class: Metabolism > Carbohydrate metabolism

[Ascorbate biosynthesis, animals, glucose-1P => ascorbate (module M00129, partly present)]
1. D-Glucose 1-phosphate => UDP-glucose. UTP + D-Glucose 1-phosphate <=> Diphosphate + UDP-glucose (R00289, EC 2.7.7.9). Catalysed by UTP--glucose-1-phosphate uridylyltransferase: 106937061, ugp2b (106955471).
2. UDP-glucose => UDP-glucuronate. UDP-glucose + H2O + 2 NAD+ <=> UDP-glucuronate + 2 NADH + 2 H+ (R00286, EC 1.1.1.22). Catalysed by UDPglucose 6-dehydrogenase: ugdh (106947386).
3. UDP-glucuronate <=> beta-D-Glucuronoside. UDP-glucuronate + ROH <=> UDP + beta-D-Glucuronoside (R01383, EC 2.4.1.17). Catalysed by glucuronosyltransferase: 106936028, 106937158, 106950510, 106951412, 106951413, 106952965, 106952985, 106956939, 106956941, ugt1a1 (106959622), 106964908.
4. beta-D-Glucuronoside => D-Glucuronate. H2O + beta-D-Glucuronoside <=> D-Glucuronate + Alcohol (R01478, EC 3.2.1.31). Catalysed by beta-glucuronidase: gusb (106956648); klotho: kl (106951393).
5. D-Glucuronate <=> L-Gulonate. L-Gulonate + NADP+ <=> D-Glucuronate + NADPH + H+ (R01481, EC 1.1.1.2). Catalysed by alcohol dehydrogenase (NADP+): akr1a1b (106937012), akr1a1a (106944590).
6. L-Gulonate <=> L-Gulono-1,4-lactone. L-Gulono-1,4-lactone + H2O <=> L-Gulonate (R02933, EC 3.1.1.17). Catalysed by gluconolactonase: rgn (106957810).
7. L-Gulono-1,4-lactone => Ascorbate. Reaction R03184 then R00647 or R10053. No gene is listed for this step.

[UDP-GlcA biosynthesis, myo-inositol => GlcA => UDP-GlcA (module M00994, partly present)]
1. myo-Inositol => D-Glucuronate. myo-Inositol + Oxygen <=> D-Glucuronate + H2O (R01184, EC 1.13.99.1). Catalysed by inositol oxygenase: miox (106954923).
2. D-Glucuronate <=> D-Glucuronate 1-phosphate. ATP + D-Glucuronate <=> ADP + D-Glucuronate 1-phosphate (R01476, EC 2.7.1.43). Catalysed by glucuronokinase: gkup (106964377).
3. D-Glucuronate 1-phosphate => UDP-glucuronate. Reaction R01381. No gene is listed for this step.

[Further reactions]
  UDP-glucuronate => D-Glucuronate. UDP-glucuronate + H2O <=> UDP + D-Glucuronate (R08615, EC 2.4.1.17). Catalysed by glucuronosyltransferase: 106936028, 106937158, 106950510, 106951412, 106951413, 106952965, 106952985, 106956939, 106956941, ugt1a1, 106964908.
  D-Glucuronolactone <=> D-Glucarate. D-Glucuronolactone + NAD+ + 2 H2O <=> D-Glucarate + NADH + H+ (R02957, EC 1.2.1.3). Catalysed by aldehyde dehydrogenase (NAD+): 106935123, 106936651, aldh16a1 (106952989); aldehyde dehydrogenase family 9 member A1: aldh9a1a.1 (106936229), aldh9a1b (106954306); aldehyde dehydrogenase family 7 member A1: aldh7a1 (106961790).
  2,5-Dioxopentanoate <=> 2-Oxoglutarate. 2,5-Dioxopentanoate + NADP+ + H2O <=> 2-Oxoglutarate + NADPH + H+ (R00264, EC 1.2.1.3). Catalysed by aldehyde dehydrogenase (NAD+): 106935123, 106936651, aldh16a1.
